MapMan bin: External stimuli response > symbiont > common symbiotic signalling pathway (CSSP) > exopolysaccharide receptor kinase (EPR3)
Species: Cucumis sativus
Database: MapMan bin assignment (MapMan store resource 536)
Identifier: 26.10.1.12
Parent bin: External stimuli response > symbiont > common symbiotic signalling pathway (CSSP)

Genes assigned to this bin (1):
- csav3_5g031250
